Gut microbiome atlas model msp_0665: Pentose phosphate pathway
Organism: Clostridiales Family XIII bacterium CIM:MAG 1057 (metagenomic species pangenome msp_0665)
9 reactions.
The model file names no subsystems; reactions are grouped by the subsystem or pathway that their identifiers have in BiGG, VMH, KEGG or MetaCyc, so a group may be only a fragment of its pathway.

reaction | equation | compartment | EC | gene rule | PMID
ATP:D-ribose 5-phosphotransferase | ATP + D-Ribose => ADP + ribose-5-phosphate | cytosol | 2.7.1.15 | - | -
ATP:D-ribose-5-phosphate pyrophosphotransferase | ATP + ribose-5-phosphate => AMP + PRPP | cytosol | 2.7.6.1 | - | -
D-Ribose-5-phosphate ketol-isomerase | ribose-5-phosphate <=> D-Ribulose5-phosphate | cytosol | 5.3.1.6 | - | -
D-Ribulose-5-phosphate 3-epimerase | D-Ribulose5-phosphate <=> D-Xylulose5-phosphate | cytosol | 5.1.3.1 | - | -
D-Ribose 1,5-phosphomutase | Ribose 1-phosphate <=> ribose-5-phosphate | cytosol | 5.4.2.2, 5.4.2.7 | - | -
2-Deoxy-D-ribose 1-phosphate 1,5-phosphomutase | deoxyribose-1-phosphate <=> deoxyribose-5-phosphate | cytosol | 5.4.2.7 | - | -
2-Deoxy-D-ribose-5-phosphate acetaldehyde-lyase | deoxyribose-5-phosphate <=> Acetaldehyde + Glyceraldehyde3-phosphate | cytosol | 4.1.2.4 | - | -
Sedoheptulose-7-phosphate:D-glyceraldehyde-3-phosphate | Glyceraldehyde3-phosphate + Sedoheptulose7-phosphate => ribose-5-phosphate + D-Xylulose5-phosphate | cytosol | 2.2.1.1 | - | -
Deoxyribokinase | ADP + deoxyribose-5-phosphate <=> ATP + Thyminose | cytosol | 2.7.1.15 | - | -